# Pentose and glucuronate interconversions - Steroidobacter denitrificans
KEGG pathway sdf00040
Organism: Steroidobacter denitrificans (Prokaryotes > Bacteria > other Gammaproteobacteria > Steroidobacter)
Projected from a reference pathway through KEGG orthologs, so not all of it need apply to this organism.
Class: Metabolism > Carbohydrate metabolism

## Reactions
  UDP-glucose <=> UDP-glucuronate. UDP-glucose + H2O + 2 NAD+ <=> UDP-glucuronate + 2 NADH + 2 H+ (R00286, EC 1.1.1.22). Catalysed by UDPglucose 6-dehydrogenase: ACG33_04855.
  D-Glucose 1-phosphate => UDP-glucose. UTP + D-Glucose 1-phosphate <=> Diphosphate + UDP-glucose (R00289, EC 2.7.7.9). Catalysed by UTP--glucose-1-phosphate uridylyltransferase: ACG33_07140.
  D-Ribulose 5-phosphate <=> D-Xylulose 5-phosphate (R01529, EC 5.1.3.1). Catalysed by ribulose-phosphate 3-epimerase: ACG33_06005.
  D-Ribulose 1-phosphate <=> Glycerone phosphate + Glycolaldehyde (R12696, EC 4.1.2.17). Catalysed by L-fuculose-phosphate aldolase: ACG33_08705.
